FAS
Organism: Sus scrofa
Protein name: Tumor necrosis factor receptor superfamily member 6

Ligands in cell-cell communication lists:
FASLG (Tumor necrosis factor ligand superfamily member 6): listed by ConnectomeDB2025; inferred from the human pair; PMID 12887920, 9126929, 9228058
TNFSF13: listed by ConnectomeDB2025; inferred from the human pair; PMID 10706119